Aminosugar metabolism in Bacteroides xylanisolvens ERR2221139
Subsystem of AGORA2 Bacteroides xylanisolvens ERR2221139, a genome-scale metabolic model of Bacteroides xylanisolvens ERR2221139, version 2.01. It holds 15 reactions and 40 genes.

reaction | equation | compartment | EC | gene rule | PMID
ACNML: N-Acetylneuraminate lyase | N-acetylneuraminate -> N-acetyl-D-mannosamine + Pyruvate | cytosol | 4.1.3.3 | ERR2221139.contigs.RAST.CDS.2627 | -
ACGAM2E: N-Acetylglucosamine 2-Epimerase | N-acetyl-D-glucosamine <-> N-acetyl-D-mannosamine | cytosol | 5.1.3.8 | ERR2221139.contigs.RAST.CDS.2068 or ERR2221139.contigs.RAST.CDS.3749 or ERR2221139.contigs.RAST.CDS.1103 or ERR2221139.contigs.RAST.CDS.2087 or ERR2221139.contigs.RAST.CDS.4873 | -
UAG2EMA: UDP-N-acetyl-D-glucosamine 2-epimerase (Hydrolysis) | H2O + UDP-N-acetyl-alpha-D-glucosamine(2-) <-> N-acetyl-D-mannosamine + H+ + UDP | cytosol | 3.2.1.183, 5.1.3.14, 5.1.3.7 | ERR2221139.contigs.RAST.CDS.1365 | -
AGDC: N-Acetylglucosamine-6-Phosphate Deacetylase | N-acetyl-D-glucosamine 6-phosphate(2-) + H2O -> Acetate + D-Glucosamine 6-phosphate | cytosol | 3.5.1.25 | ERR2221139.contigs.RAST.CDS.3601 or ERR2221139.contigs.RAST.CDS.2130 or ERR2221139.contigs.RAST.CDS.3602 | -
G6PDA: Glucosamine-6-Phosphate Deaminase | D-Glucosamine 6-phosphate + H2O -> D-Fructose 6-phosphate + Ammonium | cytosol | 3.5.99.6 | ERR2221139.contigs.RAST.CDS.2131 or ERR2221139.contigs.RAST.CDS.1736 or ERR2221139.contigs.RAST.CDS.1187 | -
GF6PTA: Glutamine-Fructose-6-Phosphate Transaminase | D-Fructose 6-phosphate + L-glutamine -> D-Glucosamine 6-phosphate + L-glutamate | cytosol | 2.6.1.16 | ERR2221139.contigs.RAST.CDS.4538 | -
AHEXASE3: Hexosaminidase | N,N-diacetylchitobiose + H2O <-> 2 N-acetyl-D-glucosamine | cytosol | 3.2.1.52 | ERR2221139.contigs.RAST.CDS.321 or ERR2221139.contigs.RAST.CDS.3754 or ERR2221139.contigs.RAST.CDS.2077 or ERR2221139.contigs.RAST.CDS.580 or ERR2221139.contigs.RAST.CDS.1799 or ERR2221139.contigs.RAST.CDS.1796 or ERR2221139.contigs.RAST.CDS.1863 or ERR2221139.contigs.RAST.CDS.3753 or ERR2221139.contigs.RAST.CDS.3049 or ERR2221139.contigs.RAST.CDS.3025 or ERR2221139.contigs.RAST.CDS.467 or ERR2221139.contigs.RAST.CDS.289 or ERR2221139.contigs.RAST.CDS.4483 or ERR2221139.contigs.RAST.CDS.670 | -
CDPGHL: CDPglucose 4,6-hydro-lyase | CDPglucose -> CDP-4-dehydro-6-deoxy-D-glucose + H2O | cytosol | 4.2.1.45 | ERR2221139.contigs.RAST.CDS.4624 | -
CMPSAS: CMP Sialic Acid Synthase | N-acetylneuraminate + CTP -> CMP-N-acetyl-beta-neuraminate(2-) + Diphosphate | cytosol | 2.7.7.43 | ERR2221139.contigs.RAST.CDS.3682 | -
UAGDP: UDP-N-Acetylglucosamine Diphosphorylase | N-Acetyl-D-glucosamine 1-phosphate + H+ + UTP -> Diphosphate + UDP-N-acetyl-alpha-D-glucosamine(2-) | cytosol | 2.7.7.23 | - | -
UAG2E: UDP-N-acetylglucosamine 2-epimerase | UDP-N-acetyl-alpha-D-glucosamine(2-) <-> UDP-N-acetyl-D-mannosamine | cytosol | 5.1.3.14 | ERR2221139.contigs.RAST.CDS.1365 | -
UACMAMAT: beta-1,4-N-acetylmannosaminyltransferase | UDP-N-acetyl-D-mannosamine + Undecaprenyl diphospho N-acetyl-glucosamine <-> N-Acetyl-beta-D-mannosaminyl-1,4-N-acetyl-D- glucosaminyldiphosphoundecaprenol + H+ + UDP | cytosol | 2.4.1.187 | ERR2221139.contigs.RAST.CDS.4634 | -
UAG4E: UDP-N-Acetylglucosamine 4-Epimerase | UDP-N-acetyl-alpha-D-glucosamine(2-) <-> UDP-N-acetyl-D-galactosamine(2-) | cytosol | 5.1.3.7 | ERR2221139.contigs.RAST.CDS.447 or ERR2221139.contigs.RAST.CDS.4625 or ERR2221139.contigs.RAST.CDS.3650 or ERR2221139.contigs.RAST.CDS.3145 or ERR2221139.contigs.RAST.CDS.3681 or ERR2221139.contigs.RAST.CDS.3506 | -
UAGAAT: UDP-N-acetylglucosamine acyltransferase | (R)-3-Hydroxytetradecanoyl-[acyl-carrier protein] + UDP-N-acetyl-alpha-D-glucosamine(2-) <-> acyl carrier protein + UDP-3-O-(3-hydroxytetradecanoyl)-N-acetylglucosamine | cytosol | 2.3.1.129 | ERR2221139.contigs.RAST.CDS.1605 or ERR2221139.contigs.RAST.CDS.3099 | -
UAGCVT_r: UDP-N-acetylglucosamine 1-carboxyvinyltransferase (EC 2.5.1.7) | Phosphoenolpyruvate + UDP-N-acetyl-alpha-D-glucosamine(2-) <-> phosphate + UDP-N-acetyl-3-O-(1-carboxyvinyl)-D-glucosamine | cytosol | 2.5.1.7 | ERR2221139.contigs.RAST.CDS.4119 | -